# Amino acid metabolism > amino acid degradation > methionine

Organism: Zea mays
Source: MapMan bin assignment (MapMan store resource 537)

Amino acid metabolism > amino acid degradation > methionine > methionine gamma-lyase (2):
- LOC103628064 (methionine gamma-lyase)
- LOC100285862 (O-succinylhomoserine sulfhydrylase)

Identifier: 4.6.9
Parent bin: Amino acid metabolism > amino acid degradation
Child terms with annotated genes: Amino acid metabolism > amino acid degradation > methionine > methionine gamma-lyase (2)
